Pentose phosphate pathway in Arcobacter nitrofigilis DSM 7299

Genome GCF_000092245.1 (Campylobacterota); 6 of 8 orthologous groups present.

- Zwf, Glucose-6-phosphate dehydrogenase (COG0364; EC 1.1.1.49): ARNIT_RS01045 (WP_013134025.1, 486 aa)
- Pgl, 6-phosphogluconolactonase (COG0363; EC 3.1.1.31): ARNIT_RS01050 (WP_041660114.1, 230 aa)
- Rpe, Ribulose-5-phosphate 3-epimerase (COG0036; EC 5.1.3.1): ARNIT_RS10715 (WP_013135957.1, 213 aa)
- RpiB, Ribose 5-phosphate isomerase B (COG0698; EC 5.3.1.6): ARNIT_RS04555 (WP_013134716.1, 149 aa)
- TktA, Transketolase (COG0021; EC 2.2.1.1): ARNIT_RS12615 (WP_013136321.1, 637 aa)
- TalB, Transaldolase (COG0176; EC 2.2.1.2): ARNIT_RS14355 (WP_013136650.1, 330 aa)
Not found in this genome: Gnd (COG0362), RpiA (COG0120)
